Ribosome - Coxiella burnetii RSA 331
KEGG pathway cbs03010
Organism: Coxiella burnetii RSA 331 (Prokaryotes > Bacteria > other Gammaproteobacteria > Coxiella)
Derived from the reference map by orthology, which does not show that the pathway is active here.
Class: Genetic Information Processing > Translation

Genes
rpsA (COXBURSA331_A0642): ribosomal protein S1 [K02945]
rpsB (COXBURSA331_A1545): ribosomal protein S2 [K02967]
rpsC (COXBURSA331_A0343): ribosomal protein S3 [K02982]
rpsD (COXBURSA331_A0361): ribosomal protein S4 [K02986]
rpsE (COXBURSA331_A0354): ribosomal protein S5 [K02988]
rpsF (COXBURSA331_A1087): ribosomal protein S6 [K02990]
rpsG (COXBURSA331_A0333): ribosomal protein S7 [K02992]
rpsH (COXBURSA331_A0351): ribosomal protein S8 [K02994]
rpsI (COXBURSA331_A1940): ribosomal protein S9 [K02996]
rpsJ (COXBURSA331_A0336): ribosomal protein S10 [K02946]
rpsK (COXBURSA331_A0360): ribosomal protein S11 [K02948]
rpsL (COXBURSA331_A0332): ribosomal protein S12 [K02950]
rpsM (COXBURSA331_A0359): ribosomal protein S13 [K02952]
rpsN (COXBURSA331_A0350): ribosomal protein S14 [K02954]
rpsO (COXBURSA331_A1099): ribosomal protein S15 [K02956]
rpsP (COXBURSA331_A0552): ribosomal protein S16 [K02959]
rpsQ (COXBURSA331_A0346): ribosomal protein S17 [K02961]
rpsR (COXBURSA331_A1086): ribosomal protein S18 [K02963]
rpsS (COXBURSA331_A0341): ribosomal protein S19 [K02965]
rpsT (COXBURSA331_A0500): ribosomal protein S20 [K02968]
rpsU (COXBURSA331_A1781): ribosomal protein S21 [K02970]
rplA (COXBURSA331_A0324): ribosomal protein L1 [K02863]
rplB (COXBURSA331_A0340): ribosomal protein L2 [K02886]
rplC (COXBURSA331_A0337): ribosomal protein L3 [K02906]
rplD (COXBURSA331_A0338): ribosomal protein L4 [K02926]
rplE (COXBURSA331_A0349): ribosomal protein L5 [K02931]
rplF (COXBURSA331_A0352): ribosomal protein L6 [K02933]
rplL (COXBURSA331_A0326): ribosomal protein L7/L12 [K02935]
rplI (COXBURSA331_A1084): ribosomal protein L9 [K02939]
rplJ (COXBURSA331_A0325): ribosomal protein L10 [K02864]
rplK (COXBURSA331_A0323): ribosomal protein L11 [K02867]
rplM (COXBURSA331_A1941): ribosomal protein L13 [K02871]
rplN (COXBURSA331_A0347): ribosomal protein L14 [K02874]
rplO (COXBURSA331_A0356): ribosomal protein L15 [K02876]
rplP (COXBURSA331_A0344): ribosomal protein L16 [K02878]
rplQ (COXBURSA331_A0363): ribosomal protein L17 [K02879]
rplR (COXBURSA331_A0353): ribosomal protein L18 [K02881]
rplS (COXBURSA331_A0549): ribosomal protein L19 [K02884]
rplT (COXBURSA331_A1475): ribosomal protein L20 [K02887]
rplU (COXBURSA331_A0496): ribosomal protein L21 [K02888]
rplV (COXBURSA331_A0342): ribosomal protein L22 [K02890]
rplW (COXBURSA331_A0339): ribosomal protein L23 [K02892]
rplX (COXBURSA331_A0348): ribosomal protein L24 [K02895]
COXBURSA331_A2041: ribosomal protein L25, Ctc-form [K02897]
rpmA (COXBURSA331_A0497): ribosomal protein L27 [K02899]
rpmB (COXBURSA331_A0395): ribosomal protein L28 [K02902]
rpmC (COXBURSA331_A0345): ribosomal protein L29 [K02904]
rpmD (COXBURSA331_A0355): ribosomal protein L30 [K02907]
rpmE (COXBURSA331_A1042): ribosomal protein L31 [K02909]
rpmF (COXBURSA331_A0600): ribosomal protein L32 [K02911]
rpmG (COXBURSA331_A0394): ribosomal protein L33 [K02913]
rpmH (COXBURSA331_A2119): ribosomal protein L34 [K02914]
rpmI (COXBURSA331_A1476): ribosomal protein L35 [K02916]
rpmJ (COXBURSA331_A0358): ribosomal protein L36 [K02919]
rrsA (COXBURSA331_A0275): 16S ribosomal RNA [K01977]
rrfC (COXBURSA331_A0279): 5S ribosomal RNA [K01985]
